# FoxO signaling pathway - Spodoptera litura (tobacco cutworm)
KEGG pathway sliu04068
Organism: Spodoptera litura (tobacco cutworm) (Eukaryotes > Animals > Insects > Lepidoptera)
Genes are placed on KEGG's reference pathway by orthology. The organism may not use every step.
Class: Environmental Information Processing > Signal transduction

Interactions and regulation (reference wiring, genes placed by orthology)
- Key: -> activation, -| inhibition, => induced expression, =| repressed expression, --- binding, -+- dissociation, ..> indirect effect, -/- lost interaction, ... state change.
- babo -> Smox
- ADP -> Lkb1
- Lkb1 -> AMPKalpha/alc/LOC111352466; foxo (phosphorylation)
- AMPKalpha/alc/LOC111352466 -> foxo (phosphorylation)
- AMP -> Lkb1
- Med -> Smox
- bsk -> foxo (phosphorylation)
- nmo -| foxo (phosphorylation)
- 111358813 [IGF1]/111358814 [IGF1] -> LOC111356704
- LOC111356704 -> chico
- chico -> Pi3K92E/Pi3K21B
- Pi3K92E/Pi3K21B -> Phosphatidylinositol-3,4,5-trisphosphate
- Phosphatidylinositol-3,4,5-trisphosphate -> Pdk1
- Pdk1 -> IKKbeta; Akt (phosphorylation)
- Akt -> IKKbeta (phosphorylation)
- Akt -| foxo (phosphorylation)
- IKKbeta -| foxo (phosphorylation)
- IKKbeta -| Pten
- Pten -| Phosphatidylinositol-3,4,5-trisphosphate (dephosphorylation)
- LOC111349683 group (LOC111349683, LOC111354087, LOC111355654, LOC111355766, LOC111358241) -> InR
- InR -> chico
- homer -> Pi3K92E/Pi3K21B (indirect effect)
- dco -> foxo (phosphorylation)
- P38mapk -> foxo (phosphorylation)
- Cdk2 -| foxo (phosphorylation)
- Art1 -> foxo (methylation)
- Usp7/111359535 [USP7] -| foxo
- foxo => CycB/CycB3; cycD; polo/SAK/111360980 [PLK1]; Gadd45; BNIP3; Atg12; Atg8/111362750 [GABARAP]; Cat group (Cat, 111349406 [katE], 111349479 [katE], 111349616 [katE], 111349626 [katE], 111357576 [katE], 111357595 [katE], 111357613 [katE], 111357624 [katE], 111357659 [katE], 111357810 [katE], 111357812 [katE], 111357813 [katE], 111357814 [katE], 111357815 [katE], 111357818 [katE], 111357819 [katE], 111357821 [katE], 111357822 [katE]); Sod2; tefu; 111350817 [pckA]; G6P; 111359185 [FBXO25_32]
- Egfr -> drk
- drk -> Sos
- Sos -> Ras85D
- Ras85D -> raf
- raf -> Dsor1 (phosphorylation)
- Dsor1 -> rl (phosphorylation)
- rl -| foxo (phosphorylation)

Genes
- babo (111360526): TGF-beta receptor type-1-like isoform X1 [K04674; EC 2.7.11.30]
- Med (111348760): mothers against decapentaplegic homolog 4 isoform X1 [K04501]
- Smox (111350025): mothers against decapentaplegic homolog 3 isoform X1 [K23605]
- Lkb1 (111349459): serine/threonine-protein kinase STK11 [K07298; EC 2.7.11.1]
- AMPKalpha (111360388): 5'-AMP-activated protein kinase catalytic subunit alpha-2 isoform X1 [K07198; EC 2.7.11.31]
- alc (111363991): 5'-AMP-activated protein kinase subunit beta-1 isoform X1 [K07199]
- LOC111352466 (111352466): 5'-AMP-activated protein kinase subunit gamma-2-like [K07200]
- nmo (111351547): LOW QUALITY PROTEIN: serine/threonine-protein kinase NLK2 [K04468; EC 2.7.11.24]
- 111361093: S-phase kinase-associated protein 2 isoform X1 [K03875]
- LOC111357426 (111357426): E3 ubiquitin-protein ligase Mdm2-like isoform X1 [K06643; EC 2.3.2.27]
- nej (111358373): LOW QUALITY PROTEIN: CREB-binding protein-like [K04498; EC 2.3.1.48]
- 111359535: ubiquitin carboxyl-terminal hydrolase 7-like [K11838; EC 3.4.19.12]
- Usp7 (111359840): ubiquitin carboxyl-terminal hydrolase 7-like isoform X1 [K11838; EC 3.4.19.12]
- bsk (111354082): stress-activated protein kinase JNK isoform X1 [K04440; EC 2.7.11.24]
- 111358813: bombyxin C-1-like [K05459]
- 111358814: bombyxin-related peptide B-like [K05459]
- LOC111356704 (111356704): insulin-like receptor [K05087; EC 2.7.10.1]
- LOC111349683 (111349683): bombyxin B-10-like [K04526]
- LOC111354087 (111354087): bombyxin B-2-like [K04526]
- LOC111355654 (111355654): uncharacterized protein LOC111355654 [K04526]
- LOC111355766 (111355766): bombyxin A-3 homolog [K04526]
- LOC111358241 (111358241): bombyxin A-1 homolog [K04526]
- InR (111353383): insulin-like receptor isoform X1 [K04527; EC 2.7.10.1]
- chico (111354031): uncharacterized protein LOC111354031 [K16172]
- Pi3K92E (111351553): phosphatidylinositol 4,5-bisphosphate 3-kinase catalytic subunit delta isoform isoform X1 [K00922; EC 2.7.1.153]
- Pi3K21B (111348252): phosphatidylinositol 3-kinase regulatory subunit gamma [K02649]
- Pdk1 (111358786): 3-phosphoinositide-dependent protein kinase 1 isoform X1 [K06276; EC 2.7.11.1]
- IKKbeta (111356586): inhibitor of nuclear factor kappa-B kinase subunit alpha [K07209; EC 2.7.11.10]
- Pten (111353904): phosphatidylinositol 3,4,5-trisphosphate 3-phosphatase and dual-specificity protein phosphatase PTEN isoform X1 [K01110; EC 3.1.3.16, 3.1.3.48, 3.1.3.67]
- Akt (111356864): RAC serine/threonine-protein kinase [K04456; EC 2.7.11.1]
- foxo (111355864): forkhead box protein O-like isoform X1 [K09408]
- homer (111364608): homer protein homolog 2 isoform X1 [K15010]
- dco (111362630): casein kinase I [K08960; EC 2.7.11.1]
- Egfr (111361028): epidermal growth factor receptor isoform X1 [K04361; EC 2.7.10.1]
- drk (111359851): protein enhancer of sevenless 2B [K04364]
- Sos (111354733): protein son of sevenless [K03099]
- Ras85D (111354928): LOW QUALITY PROTEIN: GTPase HRas-like [K07827]
- raf (111357471): raf homolog serine/threonine-protein kinase phl isoform X1 [K04365; EC 2.7.11.1]
- Dsor1 (111354994): dual specificity mitogen-activated protein kinase kinase dSOR1 isoform X1 [K04368; EC 2.7.12.2]
- rl (111352172): mitogen-activated protein kinase 1 [K04371; EC 2.7.11.24]
- P38mapk (111353439): mitogen-activated protein kinase 14B-like isoform X1 [K04441; EC 2.7.11.24]
- Cdk2 (111362958): cyclin-dependent kinase 2 [K02206; EC 2.7.11.22]
- Art1 (111350278): protein arginine N-methyltransferase 1 [K11434; EC 2.1.1.319]
- Foxg1 (111348287): fork head domain transcription factor slp2-like [K09385]
- 111348382: fork head domain transcription factor slp2-like [K09385]
- CycB (111353363): G2/mitotic-specific cyclin-B1 [K21770]
- CycB3 (111352528): G2/mitotic-specific cyclin-B3 isoform X1 [K21771]
- cycD (111358704): G1/S-specific cyclin-D2-like [K10151]
- polo (111352806): serine/threonine-protein kinase polo [K06631; EC 2.7.11.21]
- 111360980: serine/threonine-protein kinase polo-like [K06631; EC 2.7.11.21]
- SAK (111351905): serine/threonine-protein kinase PLK4 [K08863; EC 2.7.11.21]
- Gadd45 (111364592): growth arrest and DNA damage-inducible protein GADD45 alpha [K04402]
- BNIP3 (111359929): BCL2/adenovirus E1B 19 kDa protein-interacting protein 3 isoform X1 [K15464]
- Atg12 (111359528): autophagy protein 12-like [K08336]
- Atg8 (111359151): gamma-aminobutyric acid receptor-associated protein [K08341]
- 111362750: gamma-aminobutyric acid receptor-associated protein [K08341]
- 111349406: catalase-like [K03781; EC 1.11.1.6]
- 111349479: catalase-like [K03781; EC 1.11.1.6]
- 111349616: catalase-like [K03781; EC 1.11.1.6]
- 111349626: catalase-like [K03781; EC 1.11.1.6]
- 111357576: peroxisomal catalase 1-like [K03781; EC 1.11.1.6]
- 111357595: catalase-like [K03781; EC 1.11.1.6]
- 111357613: catalase-like [K03781; EC 1.11.1.6]
- 111357624: uncharacterized protein LOC111357624 [K03781; EC 1.11.1.6]
- 111357659: peroxisomal catalase 1-like [K03781; EC 1.11.1.6]
- 111357810: catalase-like [K03781; EC 1.11.1.6]
- 111357812: peroxisomal catalase 1-like [K03781; EC 1.11.1.6]
- 111357813: catalase-like [K03781; EC 1.11.1.6]
- 111357814: catalase-like [K03781; EC 1.11.1.6]
- 111357815: catalase-2-like [K03781; EC 1.11.1.6]
- 111357818: catalase-like [K03781; EC 1.11.1.6]
- 111357819: catalase-like [K03781; EC 1.11.1.6]
- 111357821: catalase-2-like [K03781; EC 1.11.1.6]
- 111357822: catalase-like [K03781; EC 1.11.1.6]
- Cat (111360747): catalase [K03781; EC 1.11.1.6]
- Sod2 (111353668): superoxide dismutase [Mn], mitochondrial [K04564; EC 1.15.1.1]
- tefu (111361763): serine-protein kinase ATM [K04728; EC 2.7.11.1]
- 111350817: phosphoenolpyruvate carboxykinase [GTP]-like isoform X1 [K01596; EC 4.1.1.32]
- G6P (111349945): glucose-6-phosphatase 2 [K01084; EC 3.1.3.9]
- 111359185: F-box only protein 32 [K10305]
- 111362183: 5'-AMP-activated protein kinase subunit gamma-2-like isoform X1
